1,6-anhydro-N-acetylmuramate degradation in Moraxella pluranimalium

Class: Amino-sugar metabolism. Proteins placed by automatic annotation (unreviewed entries).

Member: anhydro-N-acetylmuramic acid kinase (EC 2.7.1.170). Genes: anmK (B0680_04755, A0A1T0CQ09)
  1,6-anhydro-N-acetyl-beta-muramate + ATP + H2O = N-acetyl-D-muramate 6-phosphate + ADP + H(+) [RHEA:24952]
